A KEGG organism pathway
Organism: Tenuifilum thalassicum (Prokaryotes > Bacteria > Bacteroidota > Tenuifilum)
The steps and any description are KEGG's general ones. This genome's genes are matched to them by orthology.

## Reaction sequence 1 (genes listed for only part of it)
Step 1: CO2 + D-Ribulose 1,5-bisphosphate => 3-Phospho-D-glycerate. Reaction R00024. No gene is listed for this step.
Step 2: 3-Phospho-D-glycerate => 3-Phospho-D-glyceroyl phosphate. ATP + 3-Phospho-D-glycerate <=> ADP + 3-Phospho-D-glyceroyl phosphate (R01512, EC 2.7.2.3). Catalysed by phosphoglycerate kinase: FHG85_00845.
Step 3: 3-Phospho-D-glyceroyl phosphate => D-Glyceraldehyde 3-phosphate. D-Glyceraldehyde 3-phosphate + Orthophosphate + NAD+ <=> 3-Phospho-D-glyceroyl phosphate + NADH + H+ (R01061, EC 1.2.1.12). Catalysed by glyceraldehyde 3-phosphate dehydrogenase (phosphorylating): gap (FHG85_04720).
Step 4: D-Glyceraldehyde 3-phosphate <=> Glycerone phosphate (R01015, EC 5.3.1.1). Catalysed by triosephosphate isomerase (TIM): FHG85_09095.
Step 5: D-Glyceraldehyde 3-phosphate + Glycerone phosphate => D-Fructose 1,6-bisphosphate. D-Fructose 1,6-bisphosphate <=> Glycerone phosphate + D-Glyceraldehyde 3-phosphate (R01068, EC 4.1.2.13). Catalysed by fructose-bisphosphate aldolase, class II: fbaA (FHG85_06700); fructose-bisphosphate aldolase, class I: FHG85_04350.
Step 6: D-Fructose 1,6-bisphosphate => D-Fructose 6-phosphate. D-Fructose 1,6-bisphosphate + H2O <=> D-Fructose 6-phosphate + Orthophosphate (R00762, EC 3.1.3.11). Catalysed by fructose-1,6-bisphosphatase I: FHG85_02160.
Step 7: D-Fructose 6-phosphate + D-Glyceraldehyde 3-phosphate <=> D-Erythrose 4-phosphate + D-Xylulose 5-phosphate (R01067, EC 2.2.1.1). Catalysed by transketolase: FHG85_11660, FHG85_11670, FHG85_02120, FHG85_02125.
Step 8: D-Erythrose 4-phosphate + Glycerone phosphate => Sedoheptulose 1,7-bisphosphate. Sedoheptulose 1,7-bisphosphate <=> Glycerone phosphate + D-Erythrose 4-phosphate (R01829, EC 4.1.2.13). Catalysed by fructose-bisphosphate aldolase, class II: fbaA; fructose-bisphosphate aldolase, class I: FHG85_04350.
Step 9: From the product of step 7: D-Erythrose 4-phosphate + D-Fructose 6-phosphate => Sedoheptulose 7-phosphate + D-Glyceraldehyde 3-phosphate. Sedoheptulose 7-phosphate + D-Glyceraldehyde 3-phosphate <=> D-Erythrose 4-phosphate + D-Fructose 6-phosphate (R08575, EC 2.2.1.2). Catalysed by transaldolase: fsa (FHG85_04735).
Step 10: From the product of step 8: Sedoheptulose 1,7-bisphosphate => Sedoheptulose 7-phosphate. Reaction R01845. No gene is listed for this step.
Step 11: Sedoheptulose 7-phosphate + D-Glyceraldehyde 3-phosphate <=> D-Ribose 5-phosphate + D-Xylulose 5-phosphate (R01641, EC 2.2.1.1). Catalysed by transketolase: FHG85_11660, FHG85_11670, FHG85_02120, FHG85_02125.
Step 12: D-Ribose 5-phosphate <=> D-Ribulose 5-phosphate (R01056, EC 5.3.1.6). Catalysed by ribose 5-phosphate isomerase B: rpiB (FHG85_12435).
Step 13: From the product of step 11: D-Xylulose 5-phosphate => D-Ribulose 5-phosphate. D-Ribulose 5-phosphate <=> D-Xylulose 5-phosphate (R01529, EC 5.1.3.1). Catalysed by ribulose-phosphate 3-epimerase: FHG85_10060, FHG85_08385.
Step 14: D-Ribulose 5-phosphate => D-Ribulose 1,5-bisphosphate. Reaction R01523. No gene is listed for this step.

## Further reactions
- Pyruvate => Phosphoenolpyruvate. ATP + Pyruvate + Orthophosphate <=> AMP + Phosphoenolpyruvate + Diphosphate (R00206, EC 2.7.9.1). Catalysed by pyruvate, orthophosphate dikinase: FHG85_05855.
- Oxaloacetate => Phosphoenolpyruvate. ATP + Oxaloacetate <=> ADP + Phosphoenolpyruvate + CO2 (R00341, EC 4.1.1.49). Catalysed by phosphoenolpyruvate carboxykinase (ATP): pckA (FHG85_09125).

This pathway is Carbon fixation in photosynthetic organisms - Tenuifilum thalassicum.
KEGG pathway ttz00710
Class: Metabolism > Energy metabolism
